Cytoskeleton organisation > microtubular network > Kinesin microtubule-based motor protein activities > motor protein (Kinesin-10)
Marchantia polymorpha, MapMan bin assignment (PLAZA 5.0)

Identifier: 20.1.3.9
Parent bin: Cytoskeleton organisation > microtubular network > Kinesin microtubule-based motor protein activities

Genes assigned to this bin (2):
- Mapoly0051s0002
- Mapoly0065s0078
